One subsystem of EMBL GEMs Gelidibacter mesophilus DSM 14095, a genome-scale metabolic model of Gelidibacter mesophilus DSM 14095: 5 reactions and 2 genes.
The model file names no subsystems; reactions are grouped by the subsystem or pathway that their identifiers have in BiGG, VMH, KEGG or MetaCyc, so a group may be only a fragment of its pathway.

1. Allantoinase, EC 3.5.2.5
   Allantoin + H2O -> Allantoate + H+  (cytosol)
   Genes: WP_027127391.1

2. GLYCL 2, EC 2.1.2.10
   CO2 + 5,10-Methylenetetrahydrofolate + NADH + Ammonium -> Glycine + NAD+ + 5,6,7,8-Tetrahydrofolate  (cytosol)
   Genes: WP_027126865.1

3. Nitrite Reductase (Ubiquinole-8, periplasm)
   3 Ubiquinol-8 [cytosol] + 2 H+ [periplasm] + Nitrite [periplasm] -> 3 Ubiquinone-8 [cytosol] + 2 H2O [periplasm] + Ammonium [periplasm]

4. Nitrite Reductase (Menaquinole-8, periplasm)
   3 Menaquinol 8 [cytosol] + 2 H+ [periplasm] + Nitrite [periplasm] -> 3 Menaquinone 8 [cytosol] + 2 H2O [periplasm] + Ammonium [periplasm]

5. Ureidoglycolate hydrolase, EC 3.5.3.19
   2 H+ + H2O + (-)-Ureidoglycolate -> CO2 + Glyoxylate + 2 Ammonium  (cytosol)

Subsystem: Nitrogen metabolism